A KEGG organism pathway
Organism: Neisseria zalophi (Prokaryotes > Bacteria > Betaproteobacteria > Neisseria)
The steps and any description are KEGG's general ones. This genome's genes are matched to them by orthology.
Only part of this genome's gene assignments is listed here.

## Genes
  ligA (D0T92_06745): NAD-dependent DNA ligase LigA [K01972; EC 6.5.1.2]
  D0T92_01910: DNA polymerase I [K02335; EC 2.7.7.7]
  D0T92_00840: DNA helicase II [K03657; EC 5.6.2.4]
  D0T92_01710: DNA helicase UvrD [K03657; EC 5.6.2.4]
  uvrA (D0T92_05825): excinuclease ABC subunit A [K03701]
  uvrB (D0T92_08420): excinuclease ABC subunit B [K03702]
  uvrC (D0T92_03585): excinuclease ABC subunit C [K03703]
  D0T92_07860: transcription-repair coupling factor [K03723; EC 5.6.2.4]

The pathway described above: Nucleotide excision repair - Neisseria zalophi
KEGG pathway nzl03420
Class: Genetic Information Processing > Replication and repair

Nucleotide excision repair (NER) is a mechanism to recognize and repair bulky DNA damage caused by compounds, environmental carcinogens, and exposure to UV-light. In humans hereditary defects in the NER pathway are linked to at least three diseases: xeroderma pigmentosum (XP), Cockayne syndrome (CS), and trichothiodystrophy (TTD). The repair of damaged DNA involves at least 30 polypeptides within two different sub-pathways of NER known as transcription-coupled repair (TCR-NER) and global genome repair (GGR-NER). TCR refers to the expedited repair of lesions located in the actively transcribed strand of genes by RNA polymerase II (RNAP II). In GGR-NER the first step of damage recognition involves XPC-hHR23B complex together with XPE complex (in prokaryotes, uvrAB complex). The following steps of GGR-NER and TCR-NER are similar.
